One carbon pool by folate in Photorhabdus asymbiotica subsp. asymbiotica (strain ATCC 43949 / 3105-77)
Subsystem of Path2Models BMID000000140447, a genome-scale metabolic model of Photorhabdus asymbiotica subsp. asymbiotica (strain ATCC 43949 / 3105-77). It holds 27 reactions and 24 genes.
The model assigns no subsystems; reactions are grouped by the KEGG pathway of their KEGG reaction, so a group may be only a fragment of its pathway. Arrows are two-way because the pipeline did not curate directions.

1. 5,10-Methylenetetrahydrofolate:dUMP C-methyltransferase, EC 2.1.1.45
   (6R)-5,10-methylenetetrahydrofolate + dUMP ⇌ dTMP + dihydrofolate(2-)  (intracellular)
   Genes: PAU_00582 or MetaCyc_GJQ0_601_MONOMER

2. 5,6,7,8-tetrahydrofolate:NAD+ oxidoreductase, EC 1.5.1.3
   H(+) + NADH(2-) + dihydrofolate(2-) ⇌ (6S)-5,6,7,8-tetrahydrofolate + NAD(+)  (intracellular)
   Genes: PAU_00564

3. dihydrofolate:NAD+ oxidoreductase, EC 1.5.1.3
   H(+) + NADH(2-) + folate ⇌ dihydrofolate(2-) + NAD(+)  (intracellular)
   Genes: PAU_00564

4. 5,6,7,8-tetrahydrofolate:NADP+ oxidoreductase, EC 1.5.1.3
   H(+) + dihydrofolate(2-) + NADPH ⇌ NADP(+) + (6S)-5,6,7,8-tetrahydrofolate  (intracellular)
   Genes: PAU_00564 or MetaCyc_GJQ0_581_MONOMER

5. dihydrofolate:NADP+ oxidoreductase, EC 1.5.1.3
   H(+) + NADPH + folate ⇌ dihydrofolate(2-) + NADP(+)  (intracellular)
   Genes: PAU_00564

6. 5-methyltetrahydrofolate:NADP+ oxidoreductase, EC 1.5.1.20, 1.7.99.5
   H(+) + (6R)-5,10-methylenetetrahydrofolate + NADPH ⇌ 5-methyltetrahydrofolate(2-) + NADP(+)  (intracellular)
   Genes: PAU_04242

7. 5-methyltetrahydrofolate:NAD+ oxidoreductase, EC 1.5.1.20
   H(+) + NADH(2-) + (6R)-5,10-methylenetetrahydrofolate ⇌ 5-methyltetrahydrofolate(2-) + NAD(+)  (intracellular)
   Genes: PAU_04242 or MetaCyc_GJQ0_4398_MONOMER

8. 5-Methyltetrahydrofolate:L-homocysteine S-methyltransferase, EC 2.1.1.13, 2.1.1.14
   L-methionine zwitterion + (6S)-5,6,7,8-tetrahydrofolate ⇌ homocysteine zwitterion + 5-methyltetrahydrofolate(2-)  (intracellular)
   Genes: PAU_03891

9. 5-methyltetrahydrofolate:ferredoxin oxidoreductase, EC 1.5.7.1
   2 H(+) + 2 reduced ferredoxin + (6R)-5,10-methylenetetrahydrofolate ⇌ 2 oxidized ferredoxin + 5-methyltetrahydrofolate(2-)  (intracellular)
   Genes: PAU_04242 or MetaCyc_GJQ0_4398_MONOMER

10. Trimethylsulfonium:tetrahydrofolate N-methyltransferase, EC 2.1.1.19
   H(+) + 5-methyltetrahydrofolate(2-) + dimethyl sulfide ⇌ trimethylsulfonium + (6S)-5,6,7,8-tetrahydrofolate  (intracellular)

11. 10-Formyltetrahydrofolate:5'-phosphoribosylglycinamide formyltransferase, EC 2.1.2.2
   H(+) + N(2)-formyl-N(1)-(5-phospho-D-ribosyl)glycinamide(2-) + (6S)-5,6,7,8-tetrahydrofolate ⇌ 10-formyltetrahydrofolate(2-) + N(1)-(5-phospho-D-ribosyl)glycinamide(1-)  (intracellular)
   Genes: PAU_01779 or PAU_04329 or PAU_00406 or MetaCyc_GJQ0_416_MONOMER or MetaCyc_GJQ0_1847_MONOMER or MetaCyc_GJQ0_4485_MONOMER

12. 10-Formyltetrahydrofolate:5'-phosphoribosyl-5-amino-4-imidazolecarboxamide formyltransferase, EC 2.1.2.3
   10-formyltetrahydrofolate(2-) + 5-amino-1-(5-phospho-D-ribosyl)imidazole-4-carboxamide(2-) ⇌ 5-formamido-1-(5-phospho-D-ribosyl)imidazole-4-carboxamide(2-) + (6S)-5,6,7,8-tetrahydrofolate  (intracellular)
   Genes: PAU_00406 or PAU_01779 or PAU_04329 or MetaCyc_GJQ0_417_MONOMER

13. 5,10-Methylenetetrahydrofolate:glycine hydroxymethyltransferase, EC 2.1.2.1
   (6R)-5,10-methylenetetrahydrofolate + H2O + glycine ⇌ L-serine + (6S)-5,6,7,8-tetrahydrofolate  (intracellular)
   Genes: PAU_01354 or PAU_01159 or MetaCyc_GJQ0_1404_MONOMER

14. S-aminomethyldihydrolipoylprotein:(6S)-tetrahydrofolate aminomethyltransferase (ammonia-forming), EC 2.1.2.10
   NH4(+) + dihydrolipoylprotein + (6R)-5,10-methylenetetrahydrofolate ⇌ (6S)-5,6,7,8-tetrahydrofolate + S(8)-aminomethyldihydrolipoylprotein  (intracellular)
   Genes: PAU_01159 or PAU_01354

15. 10-Formyltetrahydrofolate amidohydrolase, EC 3.5.1.10
   H2O + 10-formyltetrahydrofolate(2-) ⇌ H(+) + formate + (6S)-5,6,7,8-tetrahydrofolate  (intracellular)
   Genes: PAU_02022 or MetaCyc_GJQ0_2095_MONOMER

16. Formate:tetrahydrofolate ligase (ADP-forming), EC 3.5.4.9, 6.3.4.3
   ATP + formate + (6S)-5,6,7,8-tetrahydrofolate ⇌ 10-formyltetrahydrofolate(2-) + ADP + phosphate  (intracellular)
   Genes: PAU_00406 or PAU_01779 or PAU_04329 or MetaCyc_GJQ0_1044_MONOMER

17. 5,10-Methenyltetrahydrofolate 5-hydrolase (decyclizing), EC 3.5.4.9, 6.3.4.3
   H2O + (6R)-5,10-methenyltetrahydrofolate ⇌ H(+) + 10-formyltetrahydrofolate(2-)  (intracellular)
   Genes: PAU_01002 or MetaCyc_GJQ0_1044_MONOMER

18. 10-Formyltetrahydrofolate:L-methionyl-tRNA N-formyltransferase, EC 2.1.2.9
   (6S)-5,6,7,8-tetrahydrofolate + N-formylmethionyl-tRNA(fMet) ⇌ 10-formyltetrahydrofolate(2-) + Met-tRNA(Met)  (intracellular)
   Genes: PAU_04178

19. R04326, EC 2.1.2.2
   H2O + N(1)-(5-phospho-D-ribosyl)glycinamide(1-) + (6R)-5,10-methenyltetrahydrofolate ⇌ 2 H(+) + N(2)-formyl-N(1)-(5-phospho-D-ribosyl)glycinamide(2-) + (6S)-5,6,7,8-tetrahydrofolate  (intracellular)
   Genes: PAU_01779 or PAU_04329

20. 5,6,7,8-tetrahydrofolate:NAD+ oxidoreductase, EC 1.5.1.3
   2 H(+) + 2 NADH(2-) + folate ⇌ (6S)-5,6,7,8-tetrahydrofolate + 2 NAD(+)  (intracellular)
   Genes: PAU_00564

21. 5,10-methylenetetrahydrofolate:NAD+ oxidoreductase, EC 1.5.1.15, 1.5.1.5
   (6R)-5,10-methylenetetrahydrofolate + NAD(+) ⇌ NADH(2-) + (6R)-5,10-methenyltetrahydrofolate  (intracellular)
   Genes: PAU_01002 or MetaCyc_GJQ0_1044_MONOMER

22. 5,10-methylenetetrahydrofolate:NADP+ oxidoreductase, EC 1.5.1.5
   (6R)-5,10-methylenetetrahydrofolate + NADP(+) ⇌ (6R)-5,10-methenyltetrahydrofolate + NADPH  (intracellular)
   Genes: PAU_01002 or MetaCyc_GJQ0_1044_MONOMER

23. 5-Formyltetrahydrofolate cyclo-ligase (ADP-forming), EC 6.3.3.2
   H(+) + ATP + 5-Formyltetrahydrofolate ⇌ H(+) + (6R)-5,10-methenyltetrahydrofolate + ADP + phosphate  (intracellular)
   Genes: PAU_01153

24. S-Aminomethyldihydrolipoylprotein:(6S)-tetrahydrofolate aminomethyltransferase (ammonia-forming), EC 2.1.2.10
   H2O + (6R)-5,10-methenyltetrahydrofolate ⇌ H(+) + 5-Formyltetrahydrofolate  (intracellular)
   Genes: PAU_01159

25. 5,6,7,8-tetrahydrofolate:NADP+ oxidoreductase, EC 1.5.1.3
   2 H(+) + 2 NADPH + folate ⇌ 2 NADP(+) + (6S)-5,6,7,8-tetrahydrofolate  (intracellular)
   Genes: PAU_00564

26. 5-Formiminotetrahydrofolate:L-glutamate N-formiminotransferase, EC 2.1.2.5, 4.3.1.4
   L-glutamate + 5-formimidoyltetrahydrofolate(2-) ⇌ N-formimidoyl-L-glutamate(1-) + (6S)-5,6,7,8-tetrahydrofolate  (intracellular)
   Genes: PAU_01421

27. 5,10-Methylenetetrahydrofolate:D-alanine 2-hydroxymethyltransferase, EC 2.1.2.7
   D-alanine zwitterion + (6R)-5,10-methylenetetrahydrofolate + H2O ⇌ 2-methylserine zwitterion + (6S)-5,6,7,8-tetrahydrofolate  (intracellular)
   Genes: PAU_01159 or PAU_01354